Pantothenate/CoA biosynthesis in Pigmentibacter JX0631

Genome GCF_029873255.1 (Bdellovibrionota); 6 of 13 orthologous groups present.

- PanB, Ketopantoate hydroxymethyltransferase (COG0413; EC 2.1.2.11): QEJ31_RS10375 (WP_280589907.1, 268 aa)
  (6R)-5,10-methylene-5,6,7,8-tetrahydrofolate + 3-methyl-2-oxobutanoate + H2O = 2-dehydropantoate + (6S)-5,6,7,8-tetrahydrofolate
- GadA, Aspartate 1-decarboxylase (COG0076; EC 4.1.1.11): QEJ31_RS01615 (WP_280592042.1, 560 aa), QEJ31_RS05820 (WP_280592847.1, 375 aa), QEJ31_RS10230 (WP_280589846.1, 382 aa), QEJ31_RS14785 (WP_280591300.1, 573 aa)
  L-aspartate + H(+) = beta-alanine + CO2
- PanC, Pantothenate synthetase (pantoate--beta-alanine ligase, AMP-forming) (COG0414; EC 6.3.2.1): QEJ31_RS11450 (WP_280590254.1, 304 aa)
  (R)-pantoate + beta-alanine + ATP = (R)-pantothenate + AMP + diphosphate + H(+)
- CoaBC, Phosphopantothenoylcysteine synthetase (COG0452; EC 4.1.1.36;EC 6.3.2.5): QEJ31_RS09380 (WP_280589582.1, 437 aa)
  N-[(R)-4-phosphopantothenoyl]-L-cysteine + H(+) = (R)-4'-phosphopantetheine + CO2; (R)-4'-phosphopantothenate + L-cysteine + CTP = N-[(R)-4-phosphopantothenoyl]-L-cysteine + CMP + diphosphate + H(+)
- CoaD, Phosphopantetheine adenylyltransferase (COG0669; EC 2.7.7.3): QEJ31_RS11180 (WP_280590167.1, 314 aa)
  (R)-4'-phosphopantetheine + ATP + H(+) = 3'-dephospho-CoA + diphosphate
- CoaE, Dephospho-CoA kinase (COG0237; EC 2.7.1.24): QEJ31_RS07690 (WP_280593200.1, 203 aa)
  3'-dephospho-CoA + ATP = ADP + CoA + H(+)
Not found in this genome: PanE (COG1893), PanD (COG0853), aPPS (COG1701), CoaA (COG1072), PanK (COG5146), PoK (COG1829), CAB4 (COG1019)
